Pathway: NOD-like receptor signaling pathway - Phyllopteryx taeniolatus (common seadragon)
KEGG pathway ptao04621
Organism: Phyllopteryx taeniolatus (common seadragon) (Eukaryotes > Animals > Fishes > other Teleostei)
Derived from the reference map by orthology, which does not show that the pathway is active here.
Class: Organismal Systems > Immune system

Specific families of pattern recognition receptors are responsible for detecting various pathogens and generating innate immune responses. The intracellular NOD-like receptor (NLR) family contains more than 20 members in mammals and plays a pivotal role in the recognition of intracellular ligands. NOD1 and NOD2, two prototypic NLRs, sense the cytosolic presence of the bacterial peptidoglycan fragments that escaped from endosomal compartments, driving the activation of NF-{kappa}B and MAPK, cytokine production and apoptosis. On the other hand, a different set of NLRs induces caspase-1 activation through the assembly of multiprotein complexes called inflammasomes. The activated of caspase-1 regulates maturation of the pro-inflammatory cytokines IL-1B, IL-18 and drives pyroptosis.

## Interactions and regulation (reference wiring, genes placed by orthology)
* shrprbck1r group (shrprbck1r, rbck1, rnf31, 133488714 [SHARPIN], 133470551 [RNF31]) activates 133489540 [RIPK2] by ubiquitination.
* 133489540 [RIPK2] activates ikbkg.
* ikbkg binds ikbkb/133469133 [IKBKA]/133485849 [IKBKA].
* ikbkb/133469133 [IKBKA]/133485849 [IKBKA] activates nfkbiaa/nfkbiab by phosphorylation.
* nfkbiaa/nfkbiab dissociates from nfkb1/rela.
* nfkb1/rela activates il1b, 133471405 [IL6], tnfa and 133477042 [IL8]/133477043 [IL8].
* xiap activates 133489540 [RIPK2] by ubiquitination.
* 133489540 [RIPK2] activates tab1/tab2/tab3 and traf3.
* traf3 activates ikbke.
* ikbke binds tbk1 and tank.
* ikbke activates irf3/irf7 by phosphorylation.
* irf3/irf7 activates ifnphi1/ifnphi4.
* tab1/tab2/tab3 binds map3k7.
* map3k7 activates ikbkb/133469133 [IKBKA]/133485849 [IKBKA], mapk3/mapk1, mapk8b group (mapk8b, mapk9, mapk8a, mapk10) and mapk13 group (mapk13, mapk12a, mapk14b, mapk14a, zgc:171775) by phosphorylation.
* mapk3/mapk1 activates june/jun/133488582 [JUN] by phosphorylation.
* june/jun/133488582 [JUN] activates il1b, 133471405 [IL6], tnfa and 133477042 [IL8]/133477043 [IL8].
* mapk13 group activates june/jun/133488582 [JUN] by phosphorylation.
* mapk8b group activates june/jun/133488582 [JUN] by phosphorylation.
* birc2 activates 133489540 [RIPK2] by ubiquitination.
* trip6 activates 133489540 [RIPK2].
* traf2b group (traf2b, traf6, 133474596 [TRAF2], 133490230 [TRAF2]) activates 133489540 [RIPK2].
* tnfaip3 activates 133489540 [RIPK2].
* nod2 activates mavs.
* mavs activates traf3.
* erbin inhibits nod2.
* nod2 activates 133489540 [RIPK2], atg12, atg5 and 133482658 [ATG16L1].
* 133482658 [ATG16L1] binds atg5 and atg12.
* 133482658 [ATG16L1] activates gabarapa group (gabarapa, gabarapl2, map1lc3c, map1lc3b, map1lc3a, map1lc3cl, zgc:92606).
* atg12 activates gabarapa group.
* atg5 binds atg12.
* atg5 activates gabarapa group.
* nlrx1 inhibits mavs.
* ATP activates 133475750 [P2RX7].
* 133479793 [PYCARD] activates 133482418 [CASP1].
* Calcium cation activates casr/gprc6a/133487636 [GPRC6A].
* casr/gprc6a/133487636 [GPRC6A] activates plcb1l group (plcb1l, plcb3, plcb1, plcb2, 133468257 [PLCB]).
* plcb1l group activates D-myo-Inositol 1,4,5-trisphosphate.
* D-myo-Inositol 1,4,5-trisphosphate activates itpr1b group (itpr1b, itpr2, itpr3, 133484206 [ITPR1]).
* itpr1b group activates Calcium cation.
* 133479793 [PYCARD] binds 133482418 [CASP1].
* casp10/casp8 activates 133482418 [CASP1].
* casp10/casp8 binds fadd.
* ticam1 activates irf3/irf7.
* ifnphi1/ifnphi4 activates crfb2/133486548 [IFNAR1].
* crfb2/133486548 [IFNAR1] activates jak1 and tyk2.
* jak1 binds tyk2.
* jak1 activates stat1a/stat2.
* nampt1 activates cybb.
* cybb binds cyba.
* L-Homocysteine activates cybb.
* ripk1l activates dnm1l/133471697 [DNM1L]/si:dkey-32e23.4.
* dhx33 binds mavs.
* mavs binds mfn1b/mfn2.
* txnipa binds txn2/txnb.
* sugt1 binds hsp90ab1/hsp90aa1.2/hsp90aa1.1.
* myd88 activates irak4.
* irak4 binds traf6.
* irak4 activates ikbkg.
* nfkbiaa/nfkbiab activates nfkb1/rela by dissociation.
* traf6 binds ikbkg.
* 133482418 [CASP1] activates il1b.
* rhoab group (rhoab, 133478102 [RHOA], 133483373 [RHOA], 133484190 [RHOA], 133486779 [RHOA]) activates pkn1a/pkn2a/133466492 [PKN1].
* tbk1 activates irf3/irf7 and nfkb1/rela.
* nfkb1/rela activates ifnphi1/ifnphi4.

## Genes
* zgc:56235 (133464966): voltage-dependent anion-selective channel protein 2-like [K15041]
* brcc3 (133465039): lys-63-specific deubiquitinase [K11864; EC 3.4.19.-]
* june (133465148): junE proto-oncogene, AP-1 transcription factor subunit [K04448]
* itpr3 (133465533): inositol 1,4,5-trisphosphate receptor type 3 [K04960]
* mapk3 (133466092): mitogen-activated protein kinase 3 [K04371; EC 2.7.11.24]
* txn2 (133466243): thioredoxin, mitochondrial [K03671]
* tyk2 (133466246): non-receptor tyrosine-protein kinase TYK2 isoform X1 [K11219; EC 2.7.10.2]
* ifnphi1 (133466487): interferon phi 1 [K05414]
* 133466492: serine/threonine-protein kinase N1-like isoform X1 [K06071; EC 2.7.11.13]
* casr (133467112): extracellular calcium-sensing receptor [K04612]
* dhx33 (133467360): ATP-dependent RNA helicase DHX33 isoform X1 [K17820; EC 5.6.2.6]
* birc2 (133467404): baculoviral IAP repeat-containing protein 2 isoform X1 [K16060]
* vdac1 (133467682): voltage-dependent anion-selective channel protein 1 [K05862]
* 133467710: 14-3-3 protein epsilon isoform X1 [K06630]
* hsp90ab1 (133467963): heat shock protein HSP 90-beta [K04079]
* hsp90aa1.2 (133467992): heat shock protein 90, alpha (cytosolic), class A member 1, tandem duplicate 2 [K04079]
* tab2 (133468019): TGF-beta-activated kinase 1 and MAP3K7-binding protein 2 isoform X1 [K04404]
* hsp90aa1.1 (133468030): heat shock protein HSP 90-alpha 1 [K04079]
* map3k7 (133468076): mitogen-activated protein kinase kinase kinase 7 isoform X1 [K04427; EC 2.7.11.25]
* plcb1l (133468256): 1-phosphatidylinositol 4,5-bisphosphate phosphodiesterase beta-1 [K05858; EC 3.1.4.11]
* 133468257: 1-phosphatidylinositol 4,5-bisphosphate phosphodiesterase beta-4-like isoform X1 [K05858; EC 3.1.4.11]
* nfkbiaa (133468453): nuclear factor of kappa light polypeptide gene enhancer in B-cells inhibitor, alpha a [K04734]
* mapk8b (133469052): mitogen-activated protein kinase 8 isoform X1 [K04440; EC 2.7.11.24]
* 133469133: inhibitor of nuclear factor kappa-B kinase subunit alpha-like isoform X1 [K04467; EC 2.7.11.10]
* fadd (133469153): protein FADD [K02373]
* antxr1c (133469376): anthrax toxin receptor 1 [K20909]
* ifnphi4 (133469710): interferon phi 4 [K05414]
* 133469749: voltage-dependent anion channel protein 2 [K15040]
* irf3 (133469821): interferon regulatory factor 3 [K05411]
* shrprbck1r (133470109): ranBP-type and C3HC4-type zinc finger-containing protein 1 [K10630; EC 2.3.2.31]
* myd88 (133470416): myeloid differentiation primary response protein MyD88 [K04729]
* 133470551: E3 ubiquitin-protein ligase RNF31-like [K11974; EC 2.3.2.31]
* tnfa (133470890): tumor necrosis factor a (TNF superfamily, member 2) [K03156]
* txnipa (133471024): thioredoxin interacting protein a [K20910]
* 133471405: interleukin 6 [K05405]
* 133471697: dynamin-1-like protein isoform X1 [K17065; EC 3.6.5.5]
* traf6 (133471939): TNF receptor-associated factor 6 [K03175; EC 2.3.2.27]
* nampt1 (133472032): nicotinamide phosphoribosyltransferase [K03462; EC 2.4.2.12]
* tbk1 (133472175): serine/threonine-protein kinase TBK1 [K05410; EC 2.7.11.10]
* rela (133472326): LOW QUALITY PROTEIN: transcription factor p65 [K04735]
* gabarapa (133472394): GABA(A) receptor-associated protein a [K08341]
* txnb (133472512): thioredoxin [K03671]
* trip6 (133472776): thyroid receptor-interacting protein 6 isoform X1 [K12792]
* plcb3 (133472875): 1-phosphatidylinositol 4,5-bisphosphate phosphodiesterase beta-3 isoform X1 [K05858; EC 3.1.4.11]
* tp53bp1 (133473358): TP53-binding protein 1 isoform X1 [K20915]
* nod2 (133474157): nucleotide-binding oligomerization domain-containing protein 2 [K10165]
* 133474232: LOW QUALITY PROTEIN: transient receptor potential cation channel subfamily M member 7-like [K04982; EC 2.7.11.1]
* 133474258: proline-serine-threonine phosphatase-interacting protein 1-like isoform X1 [K12804]
* ctsba (133474315): cathepsin B [K01363; EC 3.4.22.1]
* cyba (133474405): cytochrome b-245 light chain [K08009]
* gabarapl2 (133474485): gamma-aminobutyric acid receptor-associated protein-like 2 [K08341]
* 133474596: TNF receptor-associated factor 2-like isoform X1 [K03173; EC 2.3.2.27]
* antxr2a (133474829): ANTXR cell adhesion molecule 2a isoform X1 [K20909]
* mapk1 (133474857): mitogen-activated protein kinase 1 [K04371; EC 2.7.11.24]
* mapk13 (133474919): mitogen-activated protein kinase 13 isoform X1 [K04441; EC 2.7.11.24]
* il1b (133474935): interleukin-1 beta [K04519]
* si:dkey-32e23.4 (133475038): dynamin-1-like protein isoform X1 [K17065; EC 3.6.5.5]
* ikbkb (133475135): inhibitor of nuclear factor kappa-B kinase subunit beta [K07209; EC 2.7.11.10]
* vdac3 (133475138): voltage-dependent anion-selective channel protein 3 isoform X1 [K15041]
* antxr1a (133475520): anthrax toxin receptor 1 isoform X1 [K20909]
* 133475750: P2X purinoceptor 7 [K05220]
* 133476390: pannexin 1 [K03443]
* map1lc3c (133476575): microtubule-associated proteins 1A/1B light chain 3C [K10435]
* tab1 (133476686): TGF-beta-activated kinase 1 and MAP3K7-binding protein 1 isoform X1 [K04403]
* 133477042: interleukin 8 [K10030]
* 133477043: interleukin 8 [K10030]
* pkn1a (133477199): serine/threonine-protein kinase N1 isoform X1 [K06071; EC 2.7.11.13]
* mapk12a (133477578): mitogen-activated protein kinase 12 isoform X1 [K04441; EC 2.7.11.24]
* map1lc3b (133477684): microtubule-associated proteins 1A/1B light chain 3B [K10435]
* itpr2 (133477708): inositol 1,4,5-trisphosphate receptor type 2 isoform X1 [K04959]
* irf7 (133477782): interferon regulatory factor 7 isoform X1 [K09447]
* 133478102: rho-related GTP-binding protein RhoA-D-like [K04513]
* irak4 (133478109): interleukin-1 receptor-associated kinase 4 isoform X1 [K04733; EC 2.7.11.1]
* dnm1l (133478133): dynamin-1-like protein isoform X1 [K17065; EC 3.6.5.5]
* pstpip1a (133478357): proline-serine-threonine phosphatase-interacting protein 1a isoform X1 [K12804]
* stat1a (133478909): signal transducer and activator of transcription 1a isoform X1 [K11220]
* gprc6a (133479006): G-protein coupled receptor family C group 6 member A [K04622]
* zgc:92606 (133479235): gamma-aminobutyric acid receptor-associated protein-like 1 [K08341]
* atg5 (133479255): autophagy protein 5 [K08339]
* 133479793: apoptosis-associated speck-like protein containing a CARD [K12799]
* atg12 (133479860): ubiquitin-like protein ATG12 [K08336]
* jak1 (133480559): tyrosine-protein kinase JAK1 isoform X1 [K11217; EC 2.7.10.2]
* tab3 (133480595): TGF-beta-activated kinase 1 and MAP3K7-binding protein 3 isoform X1 [K12793]
* nek7 (133480641): serine/threonine-protein kinase Nek7 isoform X1 [K20876; EC 2.7.11.34]
* cybb (133480845): cytochrome b-245 heavy chain isoform X1 [K21421; EC 1.-.-.-]
* jun (133481114): transcription factor AP-1 [K04448]
* rhoab (133481178): rho-related GTP-binding protein RhoA-B [K04513]
* mfn1b (133481396): mitofusin-1b isoform X1 [K21356; EC 3.6.5.-]
* nlrx1 (133481912): NLR family member X1 isoform X1 [K12653]
* zgc:171775 (133481934): STKc_p38 domain-containing protein [K04441; EC 2.7.11.24]
* 133482023: pannexin 1 [K03443]
* ywhae1 (133482321): tyrosine 3-monooxygenase/tryptophan 5-monooxygenase activation protein, epsilon polypeptide 1 [K06630]
* 133482418: caspase a-like [K01370; EC 3.4.22.36]
* 133482658: autophagy-related protein 16-1-like isoform X1 [K17890]
* itpr1b (133483029): inositol 1,4,5-trisphosphate receptor type 1 isoform X1 [K04958]
* 133483033: protein kinase C delta type-like isoform X1 [K06068; EC 2.7.11.13]
* mapk14b (133483087): mitogen-activated protein kinase 14B [K04441; EC 2.7.11.24]
* rbck1 (133483294): ranBP-type and C3HC4-type zinc finger-containing protein 1 isoform X1 [K10630; EC 2.3.2.31]
* stat2 (133483313): signal transducer and activator of transcription 2 [K11221]
* 133483373: rho-related GTP-binding protein RhoA-B [K04513]
* prkcda (133483847): protein kinase C, delta a [K06068; EC 2.7.11.13]
* map1lc3a (133484161): microtubule-associated proteins 1A/1B light chain 3A isoform X1 [K10435]
* 133484190: rho-related GTP-binding protein RhoA-D [K04513]
* ikbke (133484192): inhibitor of nuclear factor kappa-B kinase subunit epsilon isoform X1 [K07211; EC 2.7.11.10]
* 133484206: inositol 1,4,5-triphosphate receptor type 1 [K04958]
* mapk9 (133484364): mitogen-activated protein kinase 9 [K04440; EC 2.7.11.24]
* xiap (133484417): E3 ubiquitin-protein ligase XIAP [K04725; EC 2.3.2.27]
* map1lc3cl (133484743): LOW QUALITY PROTEIN: microtubule-associated proteins 1A/1B light chain 3C [K10435]
* nfkb1 (133484904): nuclear factor NF-kappa-B p105 subunit isoform X1 [K02580]
* mapk14a (133485215): mitogen-activated protein kinase 14A isoform X1 [K04441; EC 2.7.11.24]
* bcl2l1 (133485477): bcl-2-like protein 1 isoform X1 [K04570]
* tnfaip3 (133485515): tumor necrosis factor alpha-induced protein 3 isoform X1 [K11859; EC 3.4.19.12]
* antxr1d (133485597): anthrax toxin receptor 1 isoform X1 [K20909]
* mapk8a (133485601): mitogen-activated protein kinase 8 isoform X1 [K04440; EC 2.7.11.24]
* 133485724: voltage-dependent anion channel protein 2 [K15040]
* mcu (133485836): calcium uniporter protein, mitochondrial isoform X1 [K20858]
* 133485849: inhibitor of nuclear factor kappa-B kinase subunit alpha-like [K04467; EC 2.7.11.10]
* plcb1 (133485980): 1-phosphatidylinositol 4,5-bisphosphate phosphodiesterase beta-1 [K05858; EC 3.1.4.11]
* casp10 (133486338): caspase-8 isoform X1 [K04398; EC 3.4.22.61]
* mfn2 (133486453): mitofusin-2 isoform X1 [K06030; EC 3.6.5.-]
* 133486548: interferon receptor 1 [K05130]
* crfb2 (133486549): cytokine receptor family member b2 isoform X1 [K05131]
* trpm2 (133486638): transient receptor potential cation channel subfamily M member 2 isoform X1 [K04977; EC 3.6.1.13]
* 133486779: rho-related GTP-binding protein RhoA-C-like [K04513]
* tank (133487075): TRAF family member-associated NF-kappa-B activator isoform X1 [K12650]
* ikbkg (133487166): NF-kappa-B essential modulator isoform X1 [K07210]
* nfkbiab (133487630): nuclear factor of kappa light polypeptide gene enhancer in B-cells inhibitor, alpha b [K04734]
* 133487636: G protein-coupled receptor family C group 6 member A [K04622]
* traf3 (133487956): TNF receptor-associated factor 3 [K03174]
* mavs (133488098): mitochondrial antiviral-signaling protein [K12648]
* plcb2 (133488201): 1-phosphatidylinositol 4,5-bisphosphate phosphodiesterase beta-2 isoform X1 [K05858; EC 3.1.4.11]
* ticam1 (133488455): TIR domain-containing adapter molecule 1 [K05842]
* bcl2b (133488470): apoptosis regulator Bcl-2 [K02161]
* pkn2a (133488484): serine/threonine-protein kinase N2 isoform X1 [K23691; EC 2.7.11.13]
* casp8 (133488498): caspase-8 isoform X1 [K04398; EC 3.4.22.61]
* rnf31 (133488575): E3 ubiquitin-protein ligase RNF31 isoform X1 [K11974; EC 2.3.2.31]
* 133488582: transcription factor AP-1 [K04448]
* 133488714: ranBP-type and C3HC4-type zinc finger-containing protein 1-like [K20894]
* sugt1 (133488897): protein SGT1 homolog [K12795]
* ripk1l (133489522): LOW QUALITY PROTEIN: receptor-interacting serine/threonine-protein kinase 1 [K02861; EC 2.7.11.1]
* 133489540: receptor-interacting serine/threonine-protein kinase 2-like [K08846; EC 2.7.11.1]
* erbin (133489938): erbin isoform X1 [K12796]
* antxr1b (133490065): anthrax toxin receptor 1 [K20909]
* 133490079: anthrax toxin receptor [K20909]
* 133490230: TNF receptor-associated factor 2-like [K03173; EC 2.3.2.27]
* traf2b (133490304): TNF receptor-associated factor 2 [K03173; EC 2.3.2.27]
* mapk10 (133490325): mitogen-activated protein kinase 10 isoform X1 [K04440; EC 2.7.11.24]

## Compounds on the reference map, across all species
ATP; Calcium cation; L-Homocysteine; Potassium cation; Nitric oxide; D-myo-Inositol 1,4,5-trisphosphate

## Related pathways
* MAPK signaling pathway; Autophagy - animal; Toll-like receptor signaling pathway
